Reactions with no subsystem in unclassified Muribaculaceae (metagenomic species pangenome msp_0684) (part 3 of 3)
Subsystem of Gut microbiome atlas model msp_0684, a genome-scale metabolic model of unclassified Muribaculaceae (metagenomic species pangenome msp_0684). It holds 531 reactions.

342. murein D,D-carboxypeptidase (murein5p4p) (periplasm), EC 3.4.16.4
   H2O + two linked disacharide pentapeptide and tetrapeptide murein units (uncrosslinked, middle of chain) <=> D-Alanine + two linked disacharide tetrapeptide murein units (uncrosslinked, middle of chain)  (cytosol)

343. murein D,D-carboxypeptidase (murein5p3p) (periplasm), EC 3.4.16.4
   H2O + two linked disacharide pentapeptide and tripeptide murein units (uncrosslinked, middle of chain) <=> D-Alanine + two linked disacharide tetrapeptide and tripeptide murein units (uncrosslinked, middle of chain)  (cytosol)

344. murein L,D-carboxypeptidase (murein4p4p) (periplasm), EC 3.4.17.13
   H2O + two linked disacharide tetrapeptide murein units (uncrosslinked, middle of chain) <=> D-Alanine + two linked disacharide tetrapeptide and tripeptide murein units (uncrosslinked, middle of chain)  (cytosol)

345. murein L,D-carboxypeptidase (murein4p3p) (periplasm), EC 3.4.17.13
   H2O + two linked disacharide tetrapeptide and tripeptide murein units (uncrosslinked, middle of chain) <=> D-Alanine + two linked disacharide tripeptide murein units (uncrosslinked, middle of chain)  (cytosol)

346. murein D,D-endopeptidase (murein5px4p) (periplasm)
   H2O + two disacharide linked murein units, pentapeptide crosslinked tetrapeptide (A2pm->D-ala) (middle of chain) <=> two linked disacharide pentapeptide and tetrapeptide murein units (uncrosslinked, middle of chain)  (cytosol)

347. 5'-ribonucleotide phosphohydrolase, EC 3.1.3.5
   H2O + 5'-Ribonucleotide => Phosphate + H+ + Ribonucleoside  (cytosol)

348. FACOAL140(ISO), EC 6.2.1.3
   ATP + CoA + H+ + fa1 => PPi + AMP + fa1coa  (cytosol)

349. FACOAL150(anteiso), EC 6.2.1.3
   ATP + CoA + H+ + fa4 => PPi + AMP + fa4coa  (cytosol)

350. FACOAL150(ISO), EC 6.2.1.3
   ATP + CoA + H+ + fa3 => PPi + AMP + fa3coa  (cytosol)

351. FACOAL160(ISO), EC 6.2.1.3
   ATP + CoA + H+ + fa6 => PPi + AMP + fa6coa  (cytosol)

352. FACOAL170(anteiso), EC 6.2.1.3
   ATP + CoA + H+ + fa12 => PPi + AMP + fa12coa  (cytosol)

353. FACOAL170(ISO), EC 6.2.1.3
   ATP + CoA + H+ + fa11 => PPi + AMP + fa11coa  (cytosol)

354. cysteine synthase (Thiosulfate), EC 4.2.99.8, 2.5.1.47, 2.5.1.49
   H2S2O3 + O-Acetyl-L-serine + trdrd => Acetate + Sulfite + L-Cysteine + trdox  (cytosol)

355. Chloride:hydrogen-peroxide oxidoreductase, EC 1.11.1.10
   H2O2 + 2 Cl- + 2 RH <=> 2 H2O + 2 RCl  (cytosol)

356. rxn05778, EC 1.4.1.1, 1.4.1.2, 1.4.1.3, 1.4.1.4, 1.4.1.5, 1.4.1.7, 1.4.1.8, 1.4.1.9, 1.4.1.10, 1.4.1.12, 1.4.1.15, 1.4.1.19, 1.4.1.20
   NADH + NH3 + 2-Oxo acid => H2O + NAD + alpha-Amino acid  (cytosol)

357. rxn05779, EC 1.4.1.1, 1.4.1.2, 1.4.1.3, 1.4.1.4, 1.4.1.5, 1.4.1.7, 1.4.1.8, 1.4.1.9, 1.4.1.10, 1.4.1.12, 1.4.1.15, 1.4.1.19, 1.4.1.20
   NADPH + NH3 + 2-Oxo acid => H2O + NADP + alpha-Amino acid  (cytosol)

358. Secondary_alcohol:NAD+ oxidoreductase, EC 1.1.1.1
   NADH + H+ + Ketone => NAD + Secondary alcohol  (cytosol)

359. Orthophosphoric-monoester phosphohydrolase (alkaline optimum), EC 3.1.3.1, 3.1.3.2
   H2O + Phosphate monoester => Phosphate + Alcohol + H+  (cytosol)

360. Dethiobiotin:sulfur sulfurtransferase, EC 2.8.1.6
   2 S-Adenosyl-L-methionine + S + Dethiobiotin => 2 L-Methionine + BIOT + 2 5'-Deoxyadenosine  (cytosol)

361. L-Histidinal:NAD+ oxidoreductase, EC 1.1.1.23
   2 NADH + H+ + L-Histidine => H2O + 2 NAD + L-Histidinal  (cytosol)

362. 2-Lysophosphatidylcholine acylhydrolase, EC 3.1.1.5
   2 H2O + Lecithin => 2 Carboxylic acid + 2 H+ + Glycerophosphocholine  (cytosol)

363. Phosphatidylcholine 2-acylhydrolase, EC 3.1.1.4
   H2O + Lecithin => Carboxylic acid + H+ + 2-Lysolecithin  (cytosol)

364. Phosphatidylcholine 1-acylhydrolase, EC 3.1.1.32
   H2O + Lecithin => Carboxylic acid + H+ + 3-Lysolecithin  (cytosol)

365. 2-Acyl-sn-glycero-3-phosphocholine acylhydrolase, EC 3.1.1.5
   H2O + 3-Lysolecithin => Carboxylic acid + H+ + Glycerophosphocholine  (cytosol)

366. triacylglycerol acylhydrolase, EC 3.1.1.3, 3.1.1.34, 3.1.1.79
   H2O + Triglyceride => Carboxylic acid + H+ + 1,2-Diacyl-sn-glycerol  (cytosol)

367. 1,2-Diacyl-sn-glycerol acylhydrolase, EC 3.1.1.3
   H2O + 1,2-Diacyl-sn-glycerol => Carboxylic acid + H+ + 2-Glyceride  (cytosol)

368. 1-Phosphatidyl-D-myo-inositol inositolphosphohydrolase, EC 4.6.1.13
   1-Phosphatidyl-myo-inositol <=> D-myo-Inositol 1,2-cyclic phosphate + 1,2-Diacyl-sn-glycerol  (cytosol)

369. acyl-[acyl-carrier-protein]:NAD+ oxidoreductase, EC 1.3.1.9
   NADH + H+ + trans-2,3-Dehydroacyl-[acyl-carrier protein] => NAD + Acyl-[acyl-carrier protein]  (cytosol)

370. NADH:ubiquinone oxidoreductase, EC 1.6.5.3
   NADH + H+ + Q => NAD + QH2  (cytosol)

371. ATP:protein-L-histidine N(pi)-phosphotransferase, EC 2.7.13.1
   ADP + H+ + Protein N-pros-phosphohistidine => ATP + Protein histidine  (cytosol)

372. UDP-N-acetyl-D-glucosamine:phosphatidylinositol, EC 2.4.1.198
   UDP-N-acetylglucosamine + 1-Phosphatidyl-myo-inositol <=> UDP + N-Acetyl-D-glucosaminylphosphatidylinositol  (cytosol)

373. UDPgalactose:beta-D-galactosyl-1,4-N-acetyl-D-glucosaminide, EC 2.4.1.87
   UDP-galactose + beta-D-Galactosyl-1,4-N-acetyl-D-glucosaminyl-R <=> UDP + alpha-D-Galactosyl-1,3-beta-D-galactosyl-1,4-N-acetyl-D- glucosaminyl-R  (cytosol)

374. rxn06285, EC 2.1.1.72
   S-Adenosyl-L-methionine + DNA adenine => S-Adenosyl-homocysteine + H+ + DNA 6-methylaminopurine  (cytosol)

375. S-Adenosyl-L-methionine:DNA-cytosine N-methyltransferase, EC 2.1.1.113
   S-Adenosyl-L-methionine + DNA cytosine => S-Adenosyl-homocysteine + H+ + DNA N4-methylcytosine  (cytosol)

376. tRNA-uridine uracilmutase, EC 5.4.99.12
   tRNA uridine => tRNA pseudouridine  (cytosol)

377. Plasmenylcholine 2-acylhydrolase, EC 3.1.1.4
   H2O + Plasmenylcholine => H+ + 1-Alkenylglycerophosphocholine + Alkanate  (cytosol)

378. 1-(1-Alkenyl)-sn-glycero-3-phosphocholine acylhydrolase, EC 3.1.1.5
   H2O + 1-Alkenylglycerophosphocholine => H+ + Glycerophosphocholine + Alkenate  (cytosol)

379. alpha-L-fucoside fucohydrolase, EC 3.2.1.51
   H2O + alpha-L-Fucoside => Alcohol + L-Fucose  (cytosol)

380. (3R)-3-Hydroxyacyl-CoA hydro-lyase, EC 4.2.1.17
   (R)-3-Hydroxyacyl-CoA <=> H2O + cis-2,3-Dehydroacyl-CoA  (cytosol)

381. ADP-D-ribosyl-[dinitrogen reductase] ADPribosylhydrolase, EC 3.2.2.24
   H2O + ADP-D-ribosyl-[dinitrogen reductase] <=> ADP-D-ribose + [Dinitrogen reductase]  (cytosol)

382. rxn06394, EC 3.2.1.18
   H2O + GM3 => Neu5Ac + LacCer  (cytosol)

383. tRNA-guanine:queuine tRNA-ribosyltransferase, EC 2.4.2.29
   Base Q + tRNA guanine => H+ + Guanine + tRNA queuine  (cytosol)

384. Monoamide of a dicarboxylic acid amidohydrolase, EC 3.5.1.3
   H2O + Monoamide of a dicarboxylic acid => NH3 + Dicarboxylate  (cytosol)

385. NADH:protein-disulfide oxidoreductase, EC 1.8.1.8
   NAD + Protein dithiol => NADH + H+ + Protein disulfide  (cytosol)

386. NADPH:protein-disulfide oxidoreductase, EC 1.8.1.8
   NADP + Protein dithiol <=> NADPH + H+ + Protein disulfide  (cytosol)

387. UDPglucose:poly(glycerol-phosphate) alpha-D-glucosyltransferase, EC 2.4.1.52
   UDP-glucose + (Glycerophosphate)n <=> UDP + alpha-D-Glucosylpoly(glycerol phosphate)  (cytosol)

388. S-(2-Hydroxyacyl)glutathione hydrolase, EC 3.1.2.6
   H2O + S-(2-Hydroxyacyl)glutathione => GSH + 2-Hydroxy carboxylate  (cytosol)

389. Aminoacyl-tRNA aminoacylhydrolase, EC 3.1.1.29
   H2O + N-Substituted aminoacyl-tRNA => H+ + tRNA + N-Substituted amino acid  (cytosol)

390. 2'-Deoxyribonucleoside diphosphate:oxidized-thioredoxin, EC 1.17.4.1
   trdrd + Ribonucleoside diphosphate => H2O + 2'-Deoxyribonucleoside diphosphate + trdox  (cytosol)

391. 2'-Deoxyribonucleoside triphosphate:oxydized-thioredoxin, EC 1.17.4.2
   Ribonucleoside triphosphate + trdrd => H2O + 2'-Deoxyribonucleoside triphosphate + trdox  (cytosol)

392. biotin-carboxyl-carrier-protein:carbon-dioxide ligase (ADP-forming), EC 6.3.4.14
   ATP + H2CO3 + Holo-[carboxylase] <=> ADP + Phosphate + H+ + Carboxybiotin-carboxyl-carrier protein  (cytosol)

393. Digalactosyl-diacylglycerol galactohydrolase, EC 3.2.1.22
   H2O + DGDG => Galactose + MGDG  (cytosol)

394. 1-methyl-4-phenyl-1,2,3,6-tetrahydropyridine,NADPH:oxygen, EC 1.14.13.8
   NADPH + O2 + H+ + MPTP => H2O + NADP + 1-Methyl-4-phenyl-1,2,3,6-tetrahydropyridine N-oxide  (cytosol)

395. rxn06760, EC 3.2.1.18
   H2O + GD1a => Neu5Ac + GM1  (cytosol)

396. D-Galactosyl-N-acetyl-D-galactosaminyl-(N-acetylneuraminyl)-D-, EC 3.2.1.23
   H2O + GM1 => Galactose + GM2  (cytosol)

397. rxn06752, EC 3.2.1.18
   H2O + GM2 => Neu5Ac + GA2  (cytosol)

398. Cyanoglycoside glucohydrolase, EC 3.2.1.21
   H2O + Cyanoglycoside => D-Glucose + Cyanohydrin  (cytosol)

399. rxn06889, EC 1.1.1.1
   cis-3-Chloro-2-propene-1-ol => 2 H+ + cis-3-Chloroallyl aldehyde  (cytosol)

400. rubredoxin:superoxide oxidoreductase, EC 1.15.1.2
   2 H+ + O2- + Reduced rubredoxin <=> H2O2 + Oxidized rubredoxin  (cytosol)

401. rxn07056, EC 3.5.1.1, 3.5.1.2, 3.5.1.3, 3.5.1.4, 3.5.1.5, 3.5.1.6, 3.5.1.12, 3.5.1.19, 3.5.1.20, 3.5.1.29, 3.5.1.30, 3.5.1.35, 3.5.1.38, 3.5.1.42, 3.5.1.43, 3.5.1.44
   H2O + Amide => NH3 + Carboxylic acid  (cytosol)

402. rxn07059, EC 3.5.3.5, 3.5.3.6, 3.5.3.9, 3.5.3.12, 3.5.3.13
   NH3 + Amide => H2O + H+ + Amidines  (cytosol)

403. alpha-D-glucuronate:N-acetyl-beta-D-galactosaminyl-(1->4)-beta-D-, EC 2.4.1.226
   UDPglucuronate + N-Acetyl-beta-D-galactosaminyl-(1->4)-beta-D- glucuronosylproteoglycan <=> UDP + beta-D-Glucuronosyl-(1->3)-N-acetyl-beta-D-galactosaminyl-(1->4)- beta-D-glucuronosylproteoglycan  (cytosol)

404. NADH:quinone oxidoreductase, EC 1.6.5.2
   NADH + H+ + Chinone => NAD + Quinol  (cytosol)

405. myo-inositol-hexakisphosphate 5-phosphohydrolase, EC 3.1.3.62, 3.1.3.72
   H2O + Phytate => Phosphate + H+ + myo-Inositol 1,2,3,4,6-pentakisphosphate  (cytosol)

406. myo-inositol-hexakisphosphate 5-phosphohydrolase, EC 3.1.3.62
   H2O + Phytate => Phosphate + H+ + myo-Inositol pentakisphosphate  (cytosol)

407. 3-oxoacyl-[acyl-carrier-protein] reductase (n-C12:1), EC 1.1.1.100
   NADPH + H+ + 3-oxo-cis-dodec-5-enoyl-[acyl-carrier protein] => NADP + (R)-3-hydroxy-cis-dodec-5-enoyl-[acyl-carrier protein]  (cytosol)

408. 3-oxoacyl-[acyl-carrier-protein] reductase (n-C14:1), EC 1.1.1.100
   NADPH + H+ + 3-oxo-cis-myristol-7-eoyl-[acyl-carrier protein] => NADP + (R)-3-hydroxy-cis-myristol-7-eoyl-[acyl-carrier protein]  (cytosol)

409. 3-oxoacyl-[acyl-carrier-protein] reductase (n-C16:1), EC 1.1.1.100
   NADPH + H+ + 3-oxo-cis-palm-9-eoyl-[acyl-carrier protein] => NADP + (R)-3-hydroxy-cis-palm-9-eoyl-[acyl-carrier protein]  (cytosol)

410. 3-oxoacyl-[acyl-carrier-protein] reductase (n-C18:0), EC 1.1.1.100
   NADPH + H+ + 3-Oxooctadecanoyl-[acyl-carrier protein] => NADP + R-3-Hydroxyoctadecanoyl-acyl-carrierprotein-  (cytosol)

411. 3-oxoacyl-[acyl-carrier-protein] reductase (n-C18:1), EC 1.1.1.100
   NADPH + H+ + 3-oxo-cis-vacc-11-enoyl-[acyl-carrier protein] => NADP + (R)-3-hydroxy-cis-vacc-11-enoyl-[acyl-carrier protein]  (cytosol)

412. 3-oxoacyl-[acyl-carrier-protein] reductase (n-C4:0), EC 1.1.1.100
   NADPH + H+ + Acetoacetyl-ACP => NADP + (R)-3-Hydroxyacyl-[acyl-carrier protein]  (cytosol)

413. Biotin synthase, EC 2.8.1.6
   S-Adenosyl-L-methionine + S + Dethiobiotin => L-Methionine + H+ + BIOT + 5'-Deoxyadenosine  (cytosol)

414. diacylglycerol kinase (n-C12:0), EC 2.7.1.107
   ATP + 1,2-Diacyl-sn-glycerol didodecanoyl => ADP + 1,2-didodecanoyl-sn-glycerol 3-phosphate  (cytosol)

415. diacylglycerol kinase (n-C14:0), EC 2.7.1.107
   ATP + 1,2-Diacyl-sn-glycerol ditetradecanoyl => ADP + 1,2-ditetradecanoyl-sn-glycerol 3-phosphate  (cytosol)

416. diacylglycerol kinase (n-C14:1), EC 2.7.1.107
   ATP + 1,2-Diacyl-sn-glycerol ditetradec-7-enoyl => ADP + 1,2-ditetradec-7-enoyl-sn-glycerol 3-phosphate  (cytosol)

417. diacylglycerol kinase (n-C16:0), EC 2.7.1.107
   ATP + 1,2-Diacyl-sn-glycerol dihexadecanoyl => ADP + 1,2-dihexadecanoyl-sn-glycerol 3-phosphate  (cytosol)

418. diacylglycerol kinase (n-C16:1), EC 2.7.1.107
   ATP + 1,2-Diacyl-sn-glycerol dihexadec-9-enoyl => ADP + 1,2-dihexadec-9-enoyl-sn-glycerol 3-phosphate  (cytosol)

419. diacylglycerol kinase (n-C18:0), EC 2.7.1.107
   ATP + 1,2-Diacyl-sn-glycerol dioctadecanoyl => ADP + 1,2-dioctadecanoyl-sn-glycerol 3-phosphate  (cytosol)

420. diacylglycerol kinase (n-C18:1), EC 2.7.1.107
   ATP + 1,2-Diacyl-sn-glycerol dioctadec-11-enoyl => ADP + 1,2-dioctadec-11-enoyl-sn-glycerol 3-phosphate  (cytosol)

421. enoyl-[acyl-carrier-protein] reductase (NADH) (n-C12:1), EC 1.3.1.9
   NADH + H+ + trans-3-cis-5-dodecenoyl-[acyl-carrier protein] => NAD + cis-dodec-5-enoyl-[acyl-carrier protein]  (cytosol)

422. enoyl-[acyl-carrier-protein] reductase (NADH) (n-C14:1), EC 1.3.1.9
   NADH + H+ + trans-3-cis-7-myristoleoyl-[acyl-carrier protein] => NAD + Tetradecenoyl-ACP  (cytosol)

423. enoyl-[acyl-carrier-protein] reductase (NADH) (n-C16:1), EC 1.3.1.9
   NADH + H+ + trans-3-cis-9-palmitoleoyl-[acyl-carrier protein] => NAD + Hexadecenoyl-ACP  (cytosol)

424. enoyl-[acyl-carrier-protein] reductase (NADH) (n-C18:0), EC 1.3.1.9
   NADH + H+ + trans-octadec-2-enoyl-[acyl-carrier protein] => NAD + Octadecanoyl-ACP  (cytosol)

425. enoyl-[acyl-carrier-protein] reductase (NADH) (n-C18:1), EC 1.3.1.9
   NADH + H+ + trans-3-cis-11-vacceoyl-[acyl-carrier protein] => NAD + Octadecenoyl-ACP  (cytosol)

426. 3-hydroxyacyl-CoA dehydratase (3-hydroxyoctadecanoyl-CoA), EC 4.2.1.17
   H2O + (2E)-Octadecenoyl-CoA => (S)-3-Hydroxyoctadecanoyl-CoA  (cytosol)

427. fatty-acid-CoA ligase (decanoate transport via vectoral Co-A coupling), EC 6.2.1.3
   ATP + CoA + H+ + Decanoate => PPi + AMP + Decanoyl-CoA  (cytosol)

428. fatty-acid-CoA ligase (hexanoate transport via vectoral Co-A coupling), EC 6.2.1.3
   ATP + CoA + H+ + Hexanoate => PPi + AMP + Hexanoyl-CoA  (cytosol)

429. fatty-acid-CoA ligase (octanoate transport via vectoral Co-A coupling), EC 6.2.1.3
   ATP + CoA + H+ + octanoate => PPi + AMP + Octanoyl-CoA  (cytosol)

430. Glycerophosphodiester phosphodiesterase (Glycerophosphoserine), EC 3.1.4.46
   H2O + Glycerophosphoserine => L-Serine + Glycerol-3-phosphate  (cytosol)

431. Phosphatidylserine syntase (Ecoli), EC 2.7.8.8
   L-Serine + CDP-diacylglycerol => CMP + phosphatidylserine (Ecoli)  (cytosol)

432. Phosphatidylserine decarboxylase (Ecoli), EC 4.1.1.65
   H+ + phosphatidylserine (Ecoli) => CO2 + Phosphatidylethanolamine (Ecoli)  (cytosol)

433. murein L,D-carboxypeptidase (murein5px4p) (periplasm), EC 3.4.17.13
   H2O + two disacharide linked murein units, pentapeptide crosslinked tetrapeptide (A2pm->D-ala) (middle of chain) <=> Ala-Ala + two disacharide linked murein units, tripeptide crosslinked tetrapeptide (A2pm->D-ala) (middle of chain)  (cytosol)

434. murein L,D-carboxypeptidase (murein5p5p) (periplasm), EC 3.4.17.13
   H2O + two linked disacharide pentapeptide murein units (uncrosslinked, middle of chain) <=> Ala-Ala + two linked disacharide pentapeptide and tripeptide murein units (uncrosslinked, middle of chain)  (cytosol)

435. murein L,D-carboxypeptidase (murein5px3p) (periplasm), EC 3.4.17.13
   H2O + two disacharide linked murein units, pentapeptide corsslinked tripeptide (A2pm->A2pm) (middle of chain) <=> Ala-Ala + two disacharide linked murein units, tripeptide crosslinked tripeptide (A2pm->A2pm) (middle of chain)  (cytosol)

436. 5'-nucleotidase (dIMP), EC 3.1.3.5
   H2O + dIMP => Phosphate + H+ + Deoxyinosine  (cytosol)

437. Nucleoside triphosphate tripolyhydrolase, EC 3.1.5.1
   H2O + GTP => H+ + Guanosine + Triphosphate  (cytosol)

438. Sulfate adenyltransferase, EC 2.7.7.4
   H2O + ATP + GTP + Sulfate => Phosphate + PPi + GDP + APS  (cytosol)

439. UDP-N-acetyl-D-glucosamine pyrophosphohydrolase (periplasm), EC 3.6.1.45
   H2O + UDP-N-acetylglucosamine => UMP + N-Acetyl-D-glucosamine1-phosphate  (cytosol)

440. UDPgalactose pyrophosphohydrolase, EC 3.6.1.45
   H2O + UDP-galactose => UMP + D-Galactose 1-phosphate  (cytosol)

441. UDP-D-glucuronate pyrophosphohydrolase (periplasm), EC 3.6.1.45
   H2O + UDPglucuronate => UMP + D-Glucuronate 1-phosphate  (cytosol)

442. L-sorbitol dehydrogenase (L-sorbose-producing), EC 1.1.1.14
   NADH + H+ + L-Sorbose => NAD + D-Gulitol  (cytosol)

443. 1,4-alpha-glucan branching enzyme, EC 2.4.1.18
   Amylose <=> Glycogen  (cytosol)

444. cpd00155 phosphorylase, EC 2.4.1.1
   Phosphate + H+ + Glycogen <=> Glucose-1-phosphate + glycogen(n-1)  (cytosol)

445. glycogen phosphorylase, EC 2.4.1.1
   Phosphate + H+ + branching glycogen <=> Glucose-1-phosphate + glycogen(n-1)branch  (cytosol)

446. glycogen synthase (ADPGlc), EC 2.4.1.21
   ADPglucose + glycogen(n-1) <=> ADP + Glycogen  (cytosol)

447. 1,4-alpha-glucan branching enzyme (glycogen -> bglycogen), EC 2.4.1.18
   Glycogen <=> branching glycogen  (cytosol)

448. glycogen synthase (UDPGlc), EC 2.4.1.11
   UDP-glucose + glycogen(n-1) <=> UDP + Glycogen  (cytosol)

449. glutamate-5-semialdehyde dehydrogenase, EC 1.2.1.41
   NADH + L-Glutamyl 5-phosphate <=> NAD + Phosphate + L-Glutamate5-semialdehyde  (cytosol)

450. fatty-acid--CoA ligase (n-C26:0), peroxisomal, EC 6.2.1.3
   ATP + CoA + H+ + hexacosanoate => PPi + AMP + Hexacosanoyl-CoA  (cytosol)

451. fatty-acid--CoA ligase (n-C24:0), peroxisomal, EC 6.2.1.3
   ATP + CoA + H+ + tetracosanoate => PPi + AMP + Lignoceroyl-CoA  (cytosol)

452. fatty-acid--CoA ligase (octadecynoate), EC 6.2.1.3
   ATP + CoA + H+ + octadecynoate => PPi + AMP + Octadecynoyl-CoA  (cytosol)

453. 3-hydroxyacyl-CoA dehydratase (3-hydroxyhexacosyl-CoA), peroxisomal, EC 4.2.1.17
   H2O + trans-Hexacos-2-enoyl-CoA <=> (S)-3-Hydroxyhexacosyl-CoA  (cytosol)

454. NADH dehydrogenase, mitochondrial, EC 1.6.99.3
   NADH + H+ + Ubiquinone-6 => NAD + Ubiquinol-6  (cytosol)

455. biotin synthase, EC 2.8.1.6
   S + Dethiobiotin => 2 H+ + BIOT  (cytosol)

456. mevalonate kinase (gtp), EC 2.7.1.36
   GTP + Mevalonic acid => GDP + 5-phosphomevalonate  (cytosol)

457. 4-amino-5-hydroxymethyl-2-methylpyrimidine synthetase
   AIR => Phosphate + Glycolaldehyde + Toxopyrimidine  (cytosol)

458. cytosine 5-methyltransferase, EC 2.1.1.37
   S-Adenosyl-L-methionine + Cytosine => S-Adenosyl-homocysteine + H+ + 5-Methylcytosine  (cytosol)

459. dihydroxy-acid dehydratase (2,3-dihydroxy-3-methylpentanoate), EC 4.2.1.9
   2,3-Dihydroxy-3-methylvalerate => H2O + (R)-2-Oxo-3-methylpentanoate  (cytosol)

460. alpha-amylase, EC 3.2.1.1
   Starch <=> Dextrin  (cytosol)

461. alpha-N-arabinofuranosidase, EC 3.2.1.55
   2 H2O + Arabinan <=> 3 L-Arabinose  (cytosol)

462. xylan 1,4-beta-xylosidase, EC 3.2.1.37
   H2O + 1,4-beta-D-Xylan <=> Xylose  (cytosol)

463. fatty-acid--CoA ligase (Iso-C16:1), EC 6.2.1.3
   ATP + CoA + Fatty acid (Iso-C16:1) => PPi + AMP + Iso-C16:1 CoA  (cytosol)

464. fatty-acid--CoA ligase (anteiso-C17:1), EC 6.2.1.3
   ATP + CoA + Fatty acid (Anteiso-C17:1) => PPi + AMP + Anteiso-C17:1 CoA  (cytosol)

465. fatty-acid--CoA ligase (Iso-C17:1), EC 6.2.1.3
   ATP + CoA + Fatty acid (Iso-C17:1) => PPi + AMP + Iso-C17:1 CoA  (cytosol)

466. dCMP deaminase (CMP), EC 3.5.4.12
   H2O + CMP + H+ => NH3 + UMP  (cytosol)

467. NAD kinase (GTP), EC 2.7.1.23
   NAD + GTP => NADP + GDP  (cytosol)

468. NAD kinase (dGTP), EC 2.7.1.23
   NAD + dGTP => NADP + dGDP  (cytosol)

469. NAD kinase (dTTP), EC 2.7.1.23
   NAD + TTP => NADP + dTDP  (cytosol)

470. cob(I)alamin adenosyltransferase, EC 2.5.1.17
   H2O + ATP + Cbl <=> Phosphate + PPi + Calomide  (cytosol)

471. CDP-glycerol:poly(glycerophosphate) glycerophosphotransferase, EC 2.7.8.12
   45 CDPglycerol + N-Acetyl-beta-D-mannosaminyl-1,4-N-acetyl-D- glucosaminyldiphosphoundecaprenol => 45 CMP + Prenol-45n teichoic acid  (cytosol)

472. Poly(glycerol-phosphate) alpha-glucosyltransferase, EC 2.4.1.52
   45 UDP-glucose + Prenol-45n teichoic acid => 45 UDP + Prenol-45n teichoic acid-glucose substituted  (cytosol)

473. isoheptadecanoyl-phosphatidylserine decarboxylase, EC 4.1.1.65
   CO2 + Diisoheptadecanoylphosphatidylethanolamine => 2 H+ + Diisoheptadecanoylphosphatidylserine  (cytosol)

474. anteisoheptadecanoyl-phosphatidylserine decarboxylase, EC 4.1.1.65
   CO2 + Dianteisoheptadecanoylphosphatidylethanolamine => 2 H+ + Dianteisoheptadecanoylphosphatidylserine  (cytosol)

475. isotetradecanoyl-phosphatidylserine decarboxylase, EC 4.1.1.65
   CO2 + Diisotetradecanoylphosphatidylethanolamine => 2 H+ + Diisotetradecanoylphosphatidylserine  (cytosol)

476. isopentadecanoyl-phosphatidylserine decarboxylase, EC 4.1.1.65
   CO2 + Diisopentadecanoylphosphatidylethanolamine => 2 H+ + Diisopentadecanoylphosphatidylserine  (cytosol)

477. anteisopentadecanoyl-phosphatidylserine decarboxylase, EC 4.1.1.65
   CO2 + Dianteisopentadecanoylphosphatidylethanolamine => 2 H+ + Dianteisopentadecanoylphosphatidylserine  (cytosol)

478. isohexadecanoyl-phosphatidylserine decarboxylase, EC 4.1.1.65
   CO2 + Diisohexadecanoylphosphatidylethanolamine => 2 H+ + Diisohexadecanoylphosphatidylserine  (cytosol)

479. isoheptadecanoyl-Diacylglycerol kinase, EC 2.7.1.107
   ATP + 1,2-Diisoheptadecanoyl-sn-glycerol => ADP + 1,2-diisoheptadecanoyl-sn-glycerol 3-phosphate  (cytosol)

480. anteisoheptadecanoyl-Diacylglycerol kinase, EC 2.7.1.107
   ATP + 1,2-Dianteisoheptadecanoyl-sn-glycerol => ADP + 1,2-dianteisoheptadecanoyl-sn-glycerol 3-phosphate  (cytosol)

481. isotetradecanoyl-Diacylglycerol kinase, EC 2.7.1.107
   ATP + 1,2-Diisotetradecanoyl-sn-glycerol => ADP + 1,2-diisotetradecanoyl-sn-glycerol 3-phosphate  (cytosol)

482. isopentadecanoyl-Diacylglycerol kinase, EC 2.7.1.107
   ATP + 1,2-Diisopentadecanoyl-sn-glycerol => ADP + 1,2-diisopentadecanoyl-sn-glycerol 3-phosphate  (cytosol)

483. anteisopentadecanoyl-Diacylglycerol kinase, EC 2.7.1.107
   ATP + 1,2-Dianteisopentadecanoyl-sn-glycerol => ADP + 1,2-dianteisopentadecanoyl-sn-glycerol 3-phosphate  (cytosol)

484. isohexadecanoyl-Diacylglycerol kinase, EC 2.7.1.107
   ATP + 1,2-Diisohexadecanoyl-sn-glycerol => ADP + 1,2-diisohexadecanoyl-sn-glycerol 3-phosphate  (cytosol)

485. palmitoyl-lipoteichoic acid synthesis (n=24), linked, unsubstituted, EC 2.7.8.12
   24 CDPglycerol + Diglucosyl-1,2 dipalmitoylglycerol => 24 CMP + Palmitoyllipoteichoic acid (n=24), linked, unsubstituted  (cytosol)

486. palmitoyl-lipoteichoic acid synthesis (n=24), linked, glucose substituted, EC 2.4.1.52
   24 UDP-glucose + Palmitoyllipoteichoic acid (n=24), linked, unsubstituted => 24 UDP + Palmitoyllipoteichoic acid (n=24), linked, glucose substituted  (cytosol)

487. myristoyl-lipoteichoic acid synthesis (n=24), linked, unsubstituted, EC 2.7.8.12
   24 CDPglycerol + Diglucosyl-1,2 dimyristoylglycerol => 24 CMP + Myristoyllipoteichoic acid (n=24), linked, unsubstituted  (cytosol)

488. myristoyl-lipoteichoic acid synthesis (n=24), linked, glucose substituted, EC 2.4.1.52
   24 UDP-glucose + Myristoyllipoteichoic acid (n=24), linked, unsubstituted => 24 UDP + Myristoyllipoteichoic acid (n=24), linked, glucose substituted  (cytosol)

489. stearoyl-lipoteichoic acid synthesis (n=24), linked, unsubstituted, EC 2.7.8.12
   24 CDPglycerol + Diglucosyl-1,2 distearoylglycerol => 24 CMP + Stearoyllipoteichoic acid (n=24), linked, unsubstituted  (cytosol)

490. stearoyl-lipoteichoic acid synthesis (n=24), linked, glucose substituted, EC 2.4.1.52
   24 UDP-glucose + Stearoyllipoteichoic acid (n=24), linked, unsubstituted => 24 UDP + Stearoyllipoteichoic acid (n=24), linked, glucose substituted  (cytosol)

491. isoheptadecanoyl-lipoteichoic acid synthesis (n=24), linked, unsubstituted, EC 2.7.8.12
   24 CDPglycerol + Diglucosyl-1,2 diisoheptadecanoylglycerol => 24 CMP + Isoheptadecanoyllipoteichoic acid (n=24), linked, unsubstituted  (cytosol)

492. isoheptadecanoyl-lipoteichoic acid synthesis (n=24), linked, glucose substituted, EC 2.4.1.52
   24 UDP-glucose + Isoheptadecanoyllipoteichoic acid (n=24), linked, unsubstituted => 24 UDP + Isoheptadecanoyllipoteichoic acid (n=24), linked, glucose substituted  (cytosol)

493. anteisoheptadecanoyl-lipoteichoic acid synthesis (n=24), linked, unsubstituted, EC 2.7.8.12
   24 CDPglycerol + Diglucosyl-1,2 dianteisoheptadecanoylglycerol => 24 CMP + Anteisoheptadecanoyllipoteichoic acid (n=24), linked, unsubstituted  (cytosol)

494. anteisoheptadecanoyl-lipoteichoic acid synthesis (n=24), linked, glucose substituted, EC 2.4.1.52
   24 UDP-glucose + Anteisoheptadecanoyllipoteichoic acid (n=24), linked, unsubstituted => 24 UDP + Anteisoheptadecanoyllipoteichoic acid (n=24), linked, glucose substituted  (cytosol)

495. isotetradecanoyl-lipoteichoic acid synthesis (n=24), linked, unsubstituted, EC 2.7.8.12
   24 CDPglycerol + Diglucosyl-1,2 diisotetradecanoylglycerol => 24 CMP + Isotetradecanoyllipoteichoic acid (n=24), linked, unsubstituted  (cytosol)

496. isotetradecanoyl-lipoteichoic acid synthesis (n=24), linked, glucose substituted, EC 2.4.1.52
   24 UDP-glucose + Isotetradecanoyllipoteichoic acid (n=24), linked, unsubstituted => 24 UDP + Isotetradecanoyllipoteichoic acid (n=24), linked, glucose substituted  (cytosol)

497. isopentadecanoyl-lipoteichoic acid synthesis (n=24), linked, unsubstituted, EC 2.7.8.12
   24 CDPglycerol + Diglucosyl-1,2 diisopentadecanoylglycerol => 24 CMP + Isopentadecanoyllipoteichoic acid (n=24), linked, unsubstituted  (cytosol)

498. isopentadecanoyl-lipoteichoic acid synthesis (n=24), linked, glucose substituted, EC 2.4.1.52
   24 UDP-glucose + Isopentadecanoyllipoteichoic acid (n=24), linked, unsubstituted => 24 UDP + Isopentadecanoyllipoteichoic acid (n=24), linked, glucose substituted  (cytosol)

499. anteisopentadecanoyl-lipoteichoic acid synthesis (n=24), linked, unsubstituted, EC 2.7.8.12
   24 CDPglycerol + Diglucosyl-1,2 dianteisopentadecanoylglycerol => 24 CMP + Anteisopentadecanoyllipoteichoic acid (n=24), linked, unsubstituted  (cytosol)

500. anteisopentadecanoyl-lipoteichoic acid synthesis (n=24), linked, glucose substituted, EC 2.4.1.52
   24 UDP-glucose + Anteisopentadecanoyllipoteichoic acid (n=24), linked, unsubstituted => 24 UDP + Anteisopentadecanoyllipoteichoic acid (n=24), linked, glucose substituted  (cytosol)

501. isohexadecanoyl-lipoteichoic acid synthesis (n=24), linked, unsubstituted, EC 2.7.8.12
   24 CDPglycerol + Diglucosyl-1,2 diisohexadecanoylglycerol => 24 CMP + Isohexadecanoyllipoteichoic acid (n=24), linked, unsubstituted  (cytosol)

502. isohexadecanoyl-lipoteichoic acid synthesis (n=24), linked, glucose substituted, EC 2.4.1.52
   24 UDP-glucose + Isohexadecanoyllipoteichoic acid (n=24), linked, unsubstituted => 24 UDP + Isohexadecanoyllipoteichoic acid (n=24), linked, glucose substituted  (cytosol)

503. fatty-acid--CoA ligase (Iso-C14:0), EC 6.2.1.3
   ATP + CoA + H+ + fa1 => PPi + AMP + Iso-C14:0 CoA  (cytosol)

504. fatty-acid--CoA ligase (anteiso-C15:0), EC 6.2.1.3
   ATP + CoA + H+ + fa4 => PPi + AMP + Anteiso-C15:0 CoA  (cytosol)

505. fatty-acid--CoA ligase (Iso-C15:0), EC 6.2.1.3
   ATP + CoA + H+ + fa3 => PPi + AMP + Iso-C15:0 CoA  (cytosol)

506. fatty-acid--CoA ligase (Iso-C16:0), EC 6.2.1.3
   ATP + CoA + H+ + fa6 => PPi + AMP + Iso-C16:0 CoA  (cytosol)

507. fatty-acid--CoA ligase (anteiso-C17:0), EC 6.2.1.3
   ATP + CoA + H+ + fa12 => PPi + AMP + Anteiso-C17:0 CoA  (cytosol)

508. fatty-acid--CoA ligase (Iso-C17:0), EC 6.2.1.3
   ATP + CoA + H+ + fa11 => PPi + AMP + Iso-C17:0 CoA  (cytosol)

509. rxn11511, EC 3.5.-.-
   H2O + Fructoselysine 6-phosphate <=> L-Lysine + D-glucose-6-phosphate  (cytosol)

510. Lysyl-tRNA synthetase, EC 6.1.1.6
   ATP + L-Lysine + H+ + tRNA(Lys) => PPi + AMP + L-Lysine-tRNA (Lys)  (cytosol)

511. S-Adenosyl-L-methionine:tRNA (guanine-N1-)-methyltransferase, EC 2.1.1.31
   S-Adenosyl-L-methionine + tRNA guanine => S-Adenosyl-homocysteine + H+ + tRNA containing N1-methylguanine  (cytosol)

512. S-Adenosyl-L-methionine:tRNA (guanine-N7-)-methyltransferase, EC 2.1.1.33
   S-Adenosyl-L-methionine + tRNA guanine => S-Adenosyl-homocysteine + tRNA containing N7-methylguanine  (cytosol)

513. S-Adenosyl-L-methionine:tRNA (guanosine-2'-O-)-methyltransferase, EC 2.1.1.34
   S-Adenosyl-L-methionine + tRNA guanine => S-Adenosyl-homocysteine + H+ + tRNA containing 2'-O-methylguanosine  (cytosol)

514. rxn11599, EC 3.5.2.6
   H2O + Penicillin G => H+ + Benzylpenicilloic acid  (cytosol)

515. 4-(phosphonooxy)threonine:NAD oxidoreductase, EC 1.1.1.262
   NAD + 4-(Phosphonooxy)-threonine <=> NADH + CO2 + 3-Amino-2-oxopropyl phosphate  (cytosol)

516. Plasmenylcholine 2-acylhydrolase, EC 3.1.1.4
   H2O + Plasmenylcholine => Carboxylic acid + H+ + 1-Alkenylglycerophosphocholine  (cytosol)

517. ferrochelatase
   Fe2+ + Protoporphyrin <=> Heme + 2 H+  (cytosol)

518. muconate cycloisomerase, EC 5.5.1.1
   H+ + cis,cis-Muconate <=> mucolactone  (cytosol)

519. adenine phosphoribosyltransferase, EC 2.4.2.7
   PPi + AICAR <=> PRPP + C04051  (cytosol)

520. 3-Hydroxybutyryl-CoA-hydratase
   H2O + Crotonyl-CoA <=> 3-Hydroxybutyryl-CoA  (cytosol)

521. 3-Hydroxybutyryl-CoA-reductase
   NAD + 3-Hydroxybutyryl-CoA <=> NADH + H+ + Acetoacetyl-CoA  (cytosol)

522. ferredoxin-NADP reductase, EC 1.18.1.2
   NADP + H+ + ferrodoxin (reduced form 4:2) <=> NADPH + ferrodoxin (oxidized form 4:2)  (cytosol)

523. NADH dehydrogenase (methylmenaquinone7 & no proton), EC 1.6.99.3
   NADH + H+ + methylmenaquinone 7 => NAD + methymenaquinol 7  (cytosol)

524. proline oxidase, EC 1.5.1.2
   L-Proline + Ubiquinone-8 => H+ + 1-Pyrroline-5-carboxylate + Ubiquinol-8  (cytosol)

525. Spermidine dehydrogenase
   4-Aminobutanal + 1,3-Propanediamine + FADH2 => H2O + FAD + Spermidine  (cytosol)

526. Peptidoglycan subunit synthesis
   2 Undecaprenyl-diphospho-N-acetylmuramoyl--N-acetylglucosamine-L-ala-D-glu-meso-2-6-diaminopimeloyl-D-ala-D-ala => 2 H+ + 2 Bactoprenyl diphosphate + two linked disacharide pentapeptide murein units (uncrosslinked, middle of chain)  (cytosol)

527. [enzyme]-S-sulfanylcysteine:tRNA-uridine sulfurtransferase(ATP-hydrolysing), EC 2.8.1.4
   ATP + tRNA uridine + C15812 <=> PPi + AMP + C15811 + tRNA containing s2U  (cytosol)

528. D-gluconate:NADP+ 2-oxidoreductase, EC 1.1.1.215
   NADPH + H+ + 2-Keto-D-gluconic acid => NADP + GLCN  (cytosol)

529. 3,4-dihydroxy-L-phenylalanine:oxygen 4,5-oxidoreductase(decyclizing), EC 1.13.11.-
   O2 + L-Dopa => 4,5-seco-Dopa  (cytosol)

530. ATP:[protein]-L-tyrosine O-phosphotransferase (receptor-type), EC 2.7.10.1, 2.7.10.2, 2.7.12.1, 2.7.12.2
   ATP + Protein tyrosine => ADP + Protein tyrosine phosphate  (cytosol)

531. Protein-tyrosine-phosphate phosphohydrolase, EC 3.1.3.48
   H2O + Protein tyrosine phosphate => Phosphate + H+ + Protein tyrosine  (cytosol)